# Protein biosynthesis > organelle machinery > plastidial ribosome biogenesis > small ribosomal subunit proteome > component bTHXc

Organism: Cucumis sativus
Source: MapMan bin assignment (MapMan store resource 536)

Genes assigned to this bin (1):
- csav3_4g026180

Identifier: 17.6.2.3.24
Parent bin: Protein biosynthesis > organelle machinery > plastidial ribosome biogenesis > small ribosomal subunit proteome
